# Galactose metabolism - Thalassovita gelatinovora
KEGG pathway tgl00052
Organism: Thalassovita gelatinovora (Prokaryotes > Bacteria > Alphaproteobacteria > Thalassovita)
The steps and any description are KEGG's general ones. This genome's genes are matched to them by orthology.
Class: Metabolism > Carbohydrate metabolism

## Reactions
  UDP-alpha-D-galactose <=> UDP-glucose. UDP-glucose <=> UDP-alpha-D-galactose (R00291, EC 5.1.3.2). Catalysed by UDP-glucose 4-epimerase: HFZ77_16310, galE (HFZ77_19035).
  D-Galactonate => 2-Dehydro-3-deoxy-D-galactonate. D-Galactonate <=> 2-Dehydro-3-deoxy-D-galactonate + H2O (R03033, EC 4.2.1.6). Catalysed by galactonate dehydratase: HFZ77_07755.
  D-Tagatose 6-phosphate <=> D-Tagatose 1,6-bisphosphate. D-Tagatose 6-phosphate + ATP <=> D-Tagatose 1,6-bisphosphate + ADP (R03236, EC 2.7.1.11). Catalysed by 6-phosphofructokinase 2: HFZ77_07655.
  D-Tagatose 6-phosphate <=> D-Tagatose 1,6-bisphosphate. CTP + D-Tagatose 6-phosphate <=> CDP + D-Tagatose 1,6-bisphosphate (R03237, EC 2.7.1.11). Catalysed by 6-phosphofructokinase 2: HFZ77_07655.
  D-Tagatose 6-phosphate <=> D-Tagatose 1,6-bisphosphate. UTP + D-Tagatose 6-phosphate <=> UDP + D-Tagatose 1,6-bisphosphate (R03238, EC 2.7.1.11). Catalysed by 6-phosphofructokinase 2: HFZ77_07655.
  D-Tagatose 6-phosphate <=> D-Tagatose 1,6-bisphosphate. ITP + D-Tagatose 6-phosphate <=> IDP + D-Tagatose 1,6-bisphosphate (R03239, EC 2.7.1.11). Catalysed by 6-phosphofructokinase 2: HFZ77_07655.
  D-Galactose => D-Galactono-1,4-lactone. D-Galactose + NAD+ <=> D-Galactono-1,4-lactone + NADH + H+ (R01094, EC 1.1.1.48). Catalysed by galactose dehydrogenase: HFZ77_19080.
  D-Galactose => D-Galactono-1,4-lactone. D-Galactose + NADP+ <=> D-Galactono-1,4-lactone + NADPH + H+ (R01097, EC 1.1.1.120, 1.1.1.48). Catalysed by galactose dehydrogenase: HFZ77_19080.
  alpha-D-Glucose <=> alpha-D-Glucose 6-phosphate. ATP + alpha-D-Glucose <=> ADP + alpha-D-Glucose 6-phosphate (R01786, EC 2.7.1.2). Catalysed by glucokinase: HFZ77_18460.
  D-Glucose 1-phosphate <=> UDP-glucose. UTP + D-Glucose 1-phosphate <=> Diphosphate + UDP-glucose (R00289, EC 2.7.7.9). Catalysed by UTP--glucose-1-phosphate uridylyltransferase: galU (HFZ77_11820).
  D-Glucose 1-phosphate <=> alpha-D-Glucose 6-phosphate (R00959, EC 5.4.2.2). Catalysed by phosphomannomutase / phosphoglucomutase: HFZ77_08570.
